CYP2A7
Organism: Homo sapiens
Evidence: text mining, prediction, high-throughput screens or automatic expansion of pathway diagrams; not curated as such by hand
Identifier: P20853
Protein name: Cytochrome P450 2A7

Text-mined or predicted regulation:
Transcription factors without a cited paper, each regulates transcription of CYP2A7: CEBPA, CTCF, E2F1, ESR1, FOS, FOXA1, GATA3, HNF4A, TFAP2C [PAZAR, DoRothEA confidence D]